Organism: Octadecabacter arcticus 238, genome GCF_000155735.2 (Alphaproteobacteria); 10 of 10 orthologous groups of one pathway present.

- PyrB, Asparta (COG0540; Hte carbamoyltransferase, catalytic subunit): OA238_RS20630 (WP_044037274.1, 320 aa)
- PyrC, Dihydroorotase (COG0418; EC 3.5.2.3): OA238_RS15470 (WP_015495889.1, 349 aa)
  (S)-dihydroorotate + H2O = N-carbamoyl-L-aspartate + H(+)
- AllB, Dihydroorotase (COG0044; EC 3.5.2.3): OA238_RS02000 (WP_015493858.1, 484 aa), OA238_RS20615 (WP_015496693.1, 422 aa)
  (S)-dihydroorotate + H2O = N-carbamoyl-L-aspartate + H(+)
- PyrD, Dihydroorotate dehydrogenase (COG0167; EC 1.3.5.2): OA238_RS02020 (WP_015493862.1, 434 aa), OA238_RS18125 (WP_015496293.1, 347 aa)
  (S)-dihydroorotate + a quinone = orotate + a quinol
- PyrE, Orotate phosphoribosyltransferase (COG0461; EC 2.4.2.10): OA238_RS15475 (WP_015495890.1, 224 aa)
  orotidine 5'-phosphate + diphosphate = orotate + 5-phospho-alpha-D-ribose 1-diphosphate
- PyrF, Orotidine-5'-phosphate decarboxylase (COG0284; EC 4.1.1.23): OA238_RS22220 (WP_015496940.1, 236 aa)
  orotidine 5'-phosphate + H(+) = UMP + CO2
- Adk, Adenylate kinase (COG0563; EC 2.7.4.3): OA238_RS20155 (WP_015496626.1, 214 aa)
  AMP + ATP = 2 ADP
- PyrH, Uridylate kinase (COG0528; EC 2.7.4.22): OA238_RS11885 (WP_015495349.1, 241 aa)
  UMP + ATP = UDP + ADP
- Ndk, Nucleoside diphosphate kinase (COG0105; EC 2.7.4.6): OA238_RS12355 (WP_015495427.1, 140 aa)
  (1) a ribonucleoside 5'-diphosphate + ATP = a ribonucleoside 5'-triphosphate + ADP. (2) a 2'-deoxyribonucleoside 5'-diphosphate + ATP = a 2'-deoxyribonucleoside 5'-triphosphate + ADP
- PyrG, CTP synthase (UTP-ammonia lyase) (COG0504; EC 6.3.4.2): OA238_RS03875 (WP_015494163.1, 547 aa)
  UTP + L-glutamine + ATP + H2O = CTP + L-glutamate + ADP + phosphate + 2 H(+)

Pathway or system: Pyrimidine biosynthesis.
